A KEGG organism pathway
Organism: Actinomyces graevenitzii (Prokaryotes > Bacteria > Actinomycetota > Actinomyces)
Derived from the reference map by orthology, which does not show that the pathway is active here.

## Reaction sequence 1
(1) L-Serine <=> O-Acetyl-L-serine. L-Serine + Acetyl-CoA <=> O-Acetyl-L-serine + CoA (R00586, EC 2.3.1.30). Catalysed by serine O-acetyltransferase: cysE (M3I41_03390).
(2) O-Acetyl-L-serine + Hydrogen sulfide => L-Cysteine. O-Acetyl-L-serine + Hydrogen sulfide <=> L-Cysteine + Acetate (R00897, EC 2.5.1.47). Catalysed by cysteine synthase: cysK (M3I41_03395).

## Reaction sequence 2 (genes listed for only part of it)
(1) L-Aspartate => 4-Phospho-L-aspartate. ATP + L-Aspartate <=> ADP + 4-Phospho-L-aspartate (R00480, EC 2.7.2.4). Catalysed by aspartate kinase: M3I41_08490.
(2) 4-Phospho-L-aspartate => L-Aspartate 4-semialdehyde. L-Aspartate 4-semialdehyde + Orthophosphate + NADP+ <=> 4-Phospho-L-aspartate + NADPH + H+ (R02291, EC 1.2.1.11). Catalysed by aspartate-semialdehyde dehydrogenase: M3I41_08485.
(3) L-Aspartate 4-semialdehyde <=> L-Homoserine. L-Homoserine + NAD+ <=> L-Aspartate 4-semialdehyde + NADH + H+ (R01773, EC 1.1.1.3). Catalysed by homoserine dehydrogenase: M3I41_02975. Alternatively: L-Homoserine + NADP+ <=> L-Aspartate 4-semialdehyde + NADPH + H+ (R01775, EC 1.1.1.3). Catalysed by homoserine dehydrogenase: M3I41_02975.
(4) L-Homoserine <=> O-Succinyl-L-homoserine. Succinyl-CoA + L-Homoserine <=> CoA + O-Succinyl-L-homoserine (R01777, EC 2.3.1.46). Catalysed by homoserine O-acetyltransferase/O-succinyltransferase: M3I41_02035.
(5) O-Succinyl-L-homoserine => L-Cystathionine. O-Succinyl-L-homoserine + L-Cysteine <=> L-Cystathionine + Succinate (R03260, EC 2.5.1.48). Catalysed by cystathionine gamma-synthase: M3I41_00710.
(6) From the product of step 3: L-Homoserine => O-Phospho-L-homoserine. ATP + L-Homoserine <=> ADP + O-Phospho-L-homoserine (R01771, EC 2.7.1.39). Catalysed by homoserine kinase: thrB (M3I41_02985).
(7) O-Phospho-L-homoserine => L-Cystathionine. Reaction R13363. No gene is listed for this step.
(8) L-Cystathionine => L-Homocysteine. Reaction R01286. No gene is listed for this step.
(9) L-Homocysteine => L-Methionine. 5-Methyltetrahydropteroyltri-L-glutamate + L-Homocysteine <=> Tetrahydropteroyltri-L-glutamate + L-Methionine (R04405, EC 2.1.1.14). Catalysed by 5-methyltetrahydropteroyltriglutamate--homocysteine methyltransferase: metE (M3I41_01465), M3I41_06670.

## Reaction sequence 3 (genes listed for only part of it)
(1) L-Methionine => S-Adenosyl-L-methionine. Orthophosphate + Diphosphate + S-Adenosyl-L-methionine <=> ATP + L-Methionine + H2O (R00177, EC 2.5.1.6). Catalysed by S-adenosylmethionine synthetase: metK (M3I41_04395).
(2) S-Adenosyl-L-methionine => S-Adenosyl-L-homocysteine. S-Adenosyl-L-methionine + DNA cytosine <=> S-Adenosyl-L-homocysteine + 5-Methylcytosine in DNA (R04858, EC 2.1.1.37). Catalysed by DNA (cytosine-5)-methyltransferase 1: M3I41_01940.
(3) S-Adenosyl-L-homocysteine => L-Homocysteine. Reaction R00192. No gene is listed for this step.
(4) L-Serine + L-Homocysteine => L-Cystathionine. Reaction R01290. No gene is listed for this step.

## Further reactions
* 5'-Methylthioadenosine => S-Methyl-5-thio-D-ribose 1-phosphate. 5'-Methylthioadenosine + Orthophosphate <=> Adenine + S-Methyl-5-thio-D-ribose 1-phosphate (R01402, EC 2.4.2.28). Catalysed by purine-nucleoside/S-methyl-5'-thioadenosine phosphorylase / adenosine deaminase: pgeF (M3I41_05390).
* S-Ribosyl-L-homocysteine => L-Homocysteine. S-Ribosyl-L-homocysteine <=> (S)-4,5-Dihydroxypentane-2,3-dione + L-Homocysteine (R01291, EC 4.4.1.21). Catalysed by S-ribosylhomocysteine lyase: M3I41_00155.
* L-Homoserine => O-Acetyl-L-homoserine. Acetyl-CoA + L-Homoserine <=> CoA + O-Acetyl-L-homoserine (R01776, EC 2.3.1.31). Catalysed by homoserine O-acetyltransferase/O-succinyltransferase: M3I41_02035.
* O-Acetyl-L-homoserine => L-Homocysteine. O-Acetyl-L-homoserine + Thiosulfate + Thioredoxin + H+ <=> L-Homocysteine + Sulfite + Thioredoxin disulfide + Acetate (R02026). Catalysed by cystathionine gamma-synthase: M3I41_00710.
* O-Acetyl-L-homoserine => L-Cystathionine. O-Acetyl-L-homoserine + L-Cysteine <=> L-Cystathionine + Acetate (R03217, EC 2.5.1.48). Catalysed by cystathionine gamma-synthase: M3I41_00710.
* O-Succinyl-L-homoserine => 2-Oxobutanoate. O-Succinyl-L-homoserine + H2O <=> 2-Oxobutanoate + Succinate + Ammonia (R00999, EC 2.5.1.48). Catalysed by cystathionine gamma-synthase: M3I41_00710.
* 2-Oxobutanoate <=> (S)-2-Aminobutanoate. (S)-2-Aminobutanoate + 2-Oxoglutarate <=> 2-Oxobutanoate + L-Glutamate (R10991, EC 2.6.1.42). Catalysed by branched-chain amino acid aminotransferase: M3I41_05320.
* O-Succinyl-L-homoserine => L-Homocysteine. O-Succinyl-L-homoserine + Hydrogen sulfide <=> L-Homocysteine + Succinate (R01288, EC 2.5.1.48). Catalysed by cystathionine gamma-synthase: M3I41_00710.
* 3-Sulfino-L-alanine => 3-Sulfinylpyruvate. 3-Sulfino-L-alanine + 2-Oxoglutarate <=> 3-Sulfinylpyruvate + L-Glutamate (R02619, EC 2.6.1.1). Catalysed by aspartate aminotransferase: M3I41_02250.
* Mercaptopyruvate => 3-Mercaptolactate. 3-Mercaptolactate + NAD+ <=> Mercaptopyruvate + NADH + H+ (R03104, EC 1.1.1.27). Catalysed by L-lactate dehydrogenase: M3I41_05170.
* L-Cysteine <=> Mercaptopyruvate. L-Cysteine + 2-Oxoglutarate <=> Mercaptopyruvate + Glutamate (R00896, EC 2.6.1.1). Catalysed by aspartate aminotransferase: M3I41_02250.
* L-Cysteate <=> 3-Sulfopyruvate. L-Cysteate + 2-Oxoglutarate <=> 3-Sulfopyruvate + L-Glutamate (R02433, EC 2.6.1.1). Catalysed by aspartate aminotransferase: M3I41_02250.
* L-Serine => Dehydroalanine. L-Serine <=> Dehydroalanine + H2O (R00590, EC 4.3.1.17). Catalysed by L-serine dehydratase: M3I41_08945.
* O-Phospho-L-serine => L-Cysteine. O-Phospho-L-serine + Hydrogen sulfide <=> L-Cysteine + Orthophosphate (R07274, EC 2.5.1.47). Catalysed by cysteine synthase: cysK.
* (2R)-3-Sulfolactate <=> 3-Sulfopyruvate. (2R)-3-Sulfolactate + NAD+ <=> 3-Sulfopyruvate + NADH + H+ (R07136, EC 1.1.1.37). Catalysed by malate dehydrogenase: M3I41_03070.

Name of this pathway: Cysteine and methionine metabolism - Actinomyces graevenitzii
KEGG pathway agh00270
Class: Metabolism > Amino acid metabolism

## Modules complete in this genome
* Cysteine biosynthesis, serine => cysteine (M00021)
